A/V-type ATP synthase in Candidatus Methanoliparum sp. LAM-1

Genome GCF_020885915.1 (Euryarchaeota); 8 of 8 orthologous groups present.

- NtpA, Archaeal/vacuolar-type H+-ATPase catalytic subunit A/Vma1 (COG1155; EC 7.1.2.2): LPC15_RS05575 (WP_229234384.1, 582 aa)
  ATP + H2O + 4 H(+)(in) = ADP + phosphate + 5 H(+)(out)
- NtpB, Archaeal/vacuolar-type H+-ATPase subunit B/Vma2 (COG1156; EC 7.1.2.2): LPC15_RS05570 (WP_229234383.1, 468 aa)
  ATP + H2O + 4 H(+)(in) = ADP + phosphate + 5 H(+)(out)
- NtpI, Archaeal/vacuolar-type H+-ATPase subunit I/STV1 (COG1269; EC 7.1.2.2): LPC15_RS05600 (WP_229234389.1, 668 aa)
  ATP + H2O + 4 H(+)(in) = ADP + phosphate + 5 H(+)(out)
- NtpE, Archaeal/vacuolar-type H+-ATPase subunit E/Vma4 (COG1390; EC 7.1.2.2): LPC15_RS05590 (WP_229234387.1, 198 aa)
  ATP + H2O + 4 H(+)(in) = ADP + phosphate + 5 H(+)(out)
- NtpD, Archaeal/vacuolar-type H+-ATPase subunit D/Vma8 (COG1394; EC 7.1.2.2): LPC15_RS05565 (WP_229234382.1, 218 aa)
  ATP + H2O + 4 H(+)(in) = ADP + phosphate + 5 H(+)(out)
- NtpF, Archaeal/vacuolar-type H+-ATPase subunit F/Vma7 (COG1436; EC 7.1.2.2): LPC15_RS05580 (WP_229234385.1, 107 aa)
  ATP + H2O + 4 H(+)(in) = ADP + phosphate + 5 H(+)(out)
- NtpC, Archaeal/vacuolar-type H+-ATPase subunit C/Vma6 (COG1527; EC 7.1.2.2): LPC15_RS05585 (WP_229234386.1, 381 aa)
  ATP + H2O + 4 H(+)(in) = ADP + phosphate + 5 H(+)(out)
- NtpH, Archaeal/vacuolar-type H+-ATPase subunit H (COG2811; EC 7.1.2.2): LPC15_RS05605 (WP_229234390.1, 109 aa)
  ATP + H2O + 4 H(+)(in) = ADP + phosphate + 5 H(+)(out)
